AMP biosynthesis via de novo pathway in Sphaceloma murrayae

Class: Purine metabolism. Proteins placed by automatic annotation (unreviewed entries).

Sub-pathway: AMP from IMP
Step 1 of 2: adenylosuccinate synthase (EC 6.3.4.4). Genes: CAC42_4289 (A0A2K1QL14)
  IMP + L-aspartate + GTP = N(6)-(1,2-dicarboxyethyl)-AMP + GDP + phosphate + 2 H(+) [RHEA:15753]
Step 2 of 2: adenylosuccinate lyase (EC 4.3.2.2). Genes: CAC42_3722 (A0A2K1QGY9)
  (2S)-2-[5-amino-1-(5-phospho-beta-D-ribosyl)imidazole-4-carboxamido]succinate = 5-amino-1-(5-phospho-beta-D-ribosyl)imidazole-4-carboxamide + fumarate [RHEA:23920]
  N(6)-(1,2-dicarboxyethyl)-AMP = fumarate + AMP [RHEA:16853]
